Pathway: Ribosome biogenesis in eukaryotes - Corynebacterium wankanglinii
KEGG pathway cwk03008
Organism: Corynebacterium wankanglinii (Prokaryotes > Bacteria > Actinomycetota > Corynebacterium)
Derived from the reference map by orthology, which does not show that the pathway is active here.
Class: Genetic Information Processing > Translation

[Genes]
  IA203_07920: ribonuclease III [K03685; EC 3.1.26.3]
  orn (IA203_09580): oligoribonuclease [K13288; EC 3.1.-.-]
